A KEGG organism pathway
Organism: Argopecten irradians (bay scallop) (Eukaryotes > Animals > other Protostomes > Mollusks)
Genes are placed on KEGG's reference pathway by orthology. The organism may not use every step.

## Reaction sequence 1
Step 1: [Protein]-L-serine => (Xyl)1 (Ser)1. UDP-D-xylose + [Protein]-L-serine <=> UDP + G00154 (R05925, EC 2.4.2.26). Catalysed by protein xylosyltransferase: 138323951.
Step 2: (Xyl)1 (Ser)1 => (Gal)1 (Xyl)1 (Ser)1. UDP-D-galactose + G00154 <=> UDP + G00155 (R05926, EC 2.4.1.133). Catalysed by xylosylprotein 4-beta-galactosyltransferase: 138334915, 138335676.
Step 3: (Gal)1 (Xyl)1 (Ser)1 => (Gal)2 (Xyl)1 (Ser)1. UDP-D-galactose + G00155 <=> UDP + G00156 (R05927, EC 2.4.1.134). Catalysed by galactosylxylosylprotein 3-beta-galactosyltransferase: 138322437.
Step 4: (Gal)2 (Xyl)1 (Ser)1 => (Gal)2 (GlcA)1 (Xyl)1 (Ser)1. UDP-D-glucuronate + G00156 <=> UDP + G00157 (R05928, EC 2.4.1.135). Catalysed by galactosylgalactosylxylosylprotein 3-beta-glucuronosyltransferase 3: 138318241.

## Reaction sequence 2
Step 1: (Gal)2 (GlcA)1 (Xyl)1 (Ser)1 => (Gal)2 (GalNAc)1 (GlcA)1 (Xyl)1 (Ser)1. UDP-N-acetyl-D-galactosamine + G00157 <=> UDP + G00158 (R05929, EC 2.4.1.174). Catalysed by chondroitin sulfate N-acetylgalactosaminyltransferase 1/2: 138323891.
Step 2: (Gal)2 (GalNAc)1 (GlcA)1 (Xyl)1 (Ser)1 => (Gal)2 (GalNAc)1 (GlcA)2 (Xyl)1 (Ser)1. UDP-D-glucuronate + G00158 <=> UDP + G00159 (R05931, EC 2.4.1.226). Catalysed by chondroitin polymerizing factor: 138314974; chondroitin sulfate synthase: 138308728, 138316501, 138333854.
Step 3: (Gal)2 (GalNAc)1 (GlcA)2 (Xyl)1 (Ser)1 => (Gal)2 (GalNAc)2 (GlcA)2 (Xyl)1 (Ser)1. UDP-N-acetyl-D-galactosamine + G00159 <=> UDP + G00160 (R05932, EC 2.4.1.175). Catalysed by chondroitin polymerizing factor: 138314974; chondroitin sulfate synthase: 138308728, 138316501, 138333854.

## Other genes on the map
* 138304745: carbohydrate sulfotransferase 14-like [K01017; EC 2.8.2.5]
* 138307418: carbohydrate sulfotransferase 13-like [K01017; EC 2.8.2.5]
* 138319946: carbohydrate sulfotransferase 12-like [K01017; EC 2.8.2.5]
* 138320916: carbohydrate sulfotransferase 11-like [K01017; EC 2.8.2.5]
* 138322733: carbohydrate sulfotransferase 11-like [K01017; EC 2.8.2.5]
* 138324598: carbohydrate sulfotransferase 11-like [K01017; EC 2.8.2.5]
* 138325626: carbohydrate sulfotransferase 11-like [K01017; EC 2.8.2.5]
* 138307063: carbohydrate sulfotransferase 14-like [K07779; EC 2.8.2.5]
* 138334806: carbohydrate sulfotransferase 8-like [K07779; EC 2.8.2.5]
* 138336379: carbohydrate sulfotransferase 13-like [K07779; EC 2.8.2.5]
* 138336541: carbohydrate sulfotransferase 11-like [K07779; EC 2.8.2.5]
* 138336775: carbohydrate sulfotransferase 11-like isoform X1 [K07779; EC 2.8.2.5]
* 138318768: carbohydrate sulfotransferase 1-like [K01020; EC 2.8.2.17]
* 138336185: carbohydrate sulfotransferase 3-like [K01020; EC 2.8.2.17]
* 138336435: carbohydrate sulfotransferase 3-like [K01020; EC 2.8.2.17]
* 138336773: carbohydrate sulfotransferase 3-like [K01020; EC 2.8.2.17]
* 138309211: carbohydrate sulfotransferase 15-like [K08106; EC 2.8.2.33]
* 138310063: carbohydrate sulfotransferase 15-like [K08106; EC 2.8.2.33]
* 138310899: carbohydrate sulfotransferase 15-like [K08106; EC 2.8.2.33]
* 138319943: carbohydrate sulfotransferase 15-like [K08106; EC 2.8.2.33]
* 138320585: carbohydrate sulfotransferase 15-like isoform X1 [K08106; EC 2.8.2.33]
* 138322822: carbohydrate sulfotransferase 15-like [K08106; EC 2.8.2.33]
* 138323682: carbohydrate sulfotransferase 15-like [K08106; EC 2.8.2.33]
* 138325489: carbohydrate sulfotransferase 15-like [K08106; EC 2.8.2.33]
* 138333373: carbohydrate sulfotransferase 15-like isoform X1 [K08106; EC 2.8.2.33]
* 138334254: carbohydrate sulfotransferase 15-like [K08106; EC 2.8.2.33]
* 138334432: carbohydrate sulfotransferase 15-like [K08106; EC 2.8.2.33]
* 138334434: carbohydrate sulfotransferase 15-like [K08106; EC 2.8.2.33]
* 138336225: carbohydrate sulfotransferase 14-like isoform X1 [K08105; EC 2.8.2.35]

The pathway described above: Glycosaminoglycan biosynthesis - chondroitin sulfate / dermatan sulfate - Argopecten irradians (bay scallop)
KEGG pathway airr00532
Class: Metabolism > Glycan biosynthesis and metabolism

## Modules complete in this genome
* Glycosaminoglycan biosynthesis, linkage tetrasaccharide (M00057)
* Glycosaminoglycan biosynthesis, chondroitin sulfate backbone (M00058)
